Lipoic acid metabolism - Paracoccus aestuarii
KEGG pathway paex00785
Organism: Paracoccus aestuarii (Prokaryotes > Bacteria > Alphaproteobacteria > Paracoccus)
Derived from the reference map by orthology, which does not show that the pathway is active here.
Class: Metabolism > Metabolism of cofactors and vitamins

## Pyruvate oxidation, pyruvate => acetyl-CoA (module M00307, complete in this genome)
1) Pyruvate + Thiamin diphosphate => 2-(alpha-Hydroxyethyl)thiamine diphosphate. Pyruvate + Thiamin diphosphate <=> 2-(alpha-Hydroxyethyl)thiamine diphosphate + CO2 (R00014, EC 1.2.4.1). Catalysed by pyruvate dehydrogenase E1 component subunit alpha: pdhA (JHW48_12265); pyruvate dehydrogenase E1 component subunit beta: JHW48_12270; pyruvate dehydrogenase E1 component: JHW48_06000.
2) 2-(alpha-Hydroxyethyl)thiamine diphosphate + Enzyme N6-(lipoyl)lysine <=> [Dihydrolipoyllysine-residue acetyltransferase] S-acetyldihydrolipoyllysine + Thiamin diphosphate (R03270, EC 1.2.4.1). Catalysed by pyruvate dehydrogenase E1 component subunit alpha: pdhA; pyruvate dehydrogenase E1 component subunit beta: JHW48_12270; pyruvate dehydrogenase E1 component: JHW48_06000.
3) [Dihydrolipoyllysine-residue acetyltransferase] S-acetyldihydrolipoyllysine => Acetyl-CoA + Enzyme N6-(dihydrolipoyl)lysine. Acetyl-CoA + Enzyme N6-(dihydrolipoyl)lysine <=> CoA + [Dihydrolipoyllysine-residue acetyltransferase] S-acetyldihydrolipoyllysine (R02569, EC 2.3.1.12). Catalysed by pyruvate dehydrogenase E2 component (dihydrolipoyllysine-residue acetyltransferase): JHW48_12275.
Alternative to steps 1-3: Pyruvate => Acetyl-CoA. Pyruvate + CoA + NAD+ <=> Acetyl-CoA + CO2 + NADH + H+ (R00209, EC 1.2.1.104). Catalysed by pyruvate dehydrogenase E1 component subunit alpha: pdhA; pyruvate dehydrogenase E1 component subunit beta: JHW48_12270; pyruvate dehydrogenase E1 component: JHW48_06000; dihydrolipoyl dehydrogenase: lpdA (JHW48_06445), lpdA (JHW48_11035), JHW48_17260; pyruvate dehydrogenase E2 component (dihydrolipoyllysine-residue acetyltransferase): JHW48_12275.
4) Enzyme N6-(dihydrolipoyl)lysine <=> Enzyme N6-(lipoyl)lysine. Enzyme N6-(dihydrolipoyl)lysine + NAD+ <=> Enzyme N6-(lipoyl)lysine + NADH + H+ (R07618, EC 1.8.1.4). Catalysed by dihydrolipoyl dehydrogenase: lpdA, JHW48_17260.

## Lipoic acid biosynthesis, plants and bacteria, octanoyl-ACP => dihydrolipoyl-E2/H (module M00881, complete in this genome)
1) Octanoyl-[acp] => [Lipoyl-carrier protein E2]-N6-octanoyl-L-lysine. Octanoyl-[acp] + Lipoyl-carrier protein E2 <=> [Lipoyl-carrier protein E2]-N6-octanoyl-L-lysine + Acyl-carrier protein (R12427, EC 2.3.1.181). Catalysed by lipoyl(octanoyl) transferase: lipB (JHW48_12390).
2) [Lipoyl-carrier protein E2]-N6-octanoyl-L-lysine => Enzyme N6-(dihydrolipoyl)lysine. [Lipoyl-carrier protein E2]-N6-octanoyl-L-lysine + [Fe-S] cluster scaffold protein carrying a [4Fe-4S]2+ cluster + 2 S-Adenosyl-L-methionine + 2 Reduced [2Fe-2S] ferredoxin + 8 H+ <=> Enzyme N6-(dihydrolipoyl)lysine + [Fe-S] cluster scaffold protein + 2 Hydrogen sulfide + 4 Fe2+ + 2 L-Methionine + 2 5'-Deoxyadenosine + 2 Oxidized [2Fe-2S] ferredoxin (R12423, EC 2.8.1.8). Catalysed by lipoyl synthase: lipA (JHW48_09130).
3) From the substrate of step 1: Octanoyl-[acp] => [Glycine cleavage system H]-N6-octanoyl-L-lysine. Octanoyl-[acp] + Glycine cleavage system H <=> [Glycine cleavage system H]-N6-octanoyl-L-lysine + Acyl-carrier protein (R12428, EC 2.3.1.181). Catalysed by lipoyl(octanoyl) transferase: lipB.
4) [Glycine cleavage system H]-N6-octanoyl-L-lysine => Dihydrolipoylprotein. [Glycine cleavage system H]-N6-octanoyl-L-lysine + [Fe-S] cluster scaffold protein carrying a [4Fe-4S]2+ cluster + 2 S-Adenosyl-L-methionine + 2 Reduced [2Fe-2S] ferredoxin + 8 H+ <=> Dihydrolipoylprotein + [Fe-S] cluster scaffold protein + 2 Hydrogen sulfide + 4 Fe2+ + 2 L-Methionine + 2 5'-Deoxyadenosine + 2 Oxidized [2Fe-2S] ferredoxin (R12424, EC 2.8.1.8). Catalysed by lipoyl synthase: lipA.

## Glycine cleavage system (module M00621, complete in this genome)
1) Glycine + Lipoylprotein <=> [Protein]-S8-aminomethyldihydrolipoyllysine + CO2 (R03425, EC 1.4.4.2). Catalysed by glycine cleavage system P protein (glycine dehydrogenase): gcvP (JHW48_15350).
2) [Protein]-S8-aminomethyldihydrolipoyllysine + Tetrahydrofolate <=> Dihydrolipoylprotein + 5,10-Methylenetetrahydrofolate + Ammonia (R04125, EC 2.1.2.10). Catalysed by glycine cleavage system T protein (aminomethyltransferase): gcvT (JHW48_15360).
3) Dihydrolipoylprotein <=> Lipoylprotein. Dihydrolipoylprotein + NAD+ <=> Lipoylprotein + NADH + H+ (R03815, EC 1.8.1.4). Catalysed by dihydrolipoyl dehydrogenase: lpdA, JHW48_17260.
4) From the substrate of step 2: Glycine + Tetrahydrofolate => Ammonia + 5,10-Methylenetetrahydrofolate. Glycine + Tetrahydrofolate + NAD+ <=> 5,10-Methylenetetrahydrofolate + Ammonia + CO2 + NADH + H+ (R01221, EC 1.4.1.27). Catalysed by glycine cleavage system P protein (glycine dehydrogenase): gcvP; dihydrolipoyl dehydrogenase: lpdA, JHW48_17260; glycine cleavage system T protein (aminomethyltransferase): gcvT; glycine cleavage system H protein: gcvH (JHW48_15355).

## Further reactions
2-Oxoglutarate + Thiamin diphosphate => 3-Carboxy-1-hydroxypropyl-ThPP. 2-Oxoglutarate + Thiamin diphosphate <=> 3-Carboxy-1-hydroxypropyl-ThPP + CO2 (R00621, EC 1.2.4.2). Catalysed by 2-oxoglutarate dehydrogenase E1 component: JHW48_11015.
3-Carboxy-1-hydroxypropyl-ThPP + Enzyme N6-(lipoyl)lysine <=> [Dihydrolipoyllysine-residue succinyltransferase] S-succinyldihydrolipoyllysine + Thiamin diphosphate (R03316, EC 1.2.4.2). Catalysed by 2-oxoglutarate dehydrogenase E1 component: JHW48_11015.
[Dihydrolipoyllysine-residue succinyltransferase] S-glutaryldihydrolipoyllysine => Enzyme N6-(dihydrolipoyl)lysine + Glutaryl-CoA. Glutaryl-CoA + Enzyme N6-(dihydrolipoyl)lysine <=> CoA + [Dihydrolipoyllysine-residue succinyltransferase] S-glutaryldihydrolipoyllysine (R02571, EC 2.3.1.61). Catalysed by 2-oxoglutarate dehydrogenase E2 component (dihydrolipoamide succinyltransferase): odhB (JHW48_11020).
[Dihydrolipoyllysine-residue succinyltransferase] S-succinyldihydrolipoyllysine => Succinyl-CoA + Enzyme N6-(dihydrolipoyl)lysine. Succinyl-CoA + Enzyme N6-(dihydrolipoyl)lysine <=> CoA + [Dihydrolipoyllysine-residue succinyltransferase] S-succinyldihydrolipoyllysine (R02570, EC 2.3.1.61). Catalysed by 2-oxoglutarate dehydrogenase E2 component (dihydrolipoamide succinyltransferase): odhB.

## Modules complete in this genome
Glycine cleavage system (M00621)
Pyruvate oxidation, pyruvate => acetyl-CoA (M00307)
Lipoic acid biosynthesis, plants and bacteria, octanoyl-ACP => dihydrolipoyl-E2/H (M00881)
